Pathway: Fatty acid degradation - Occallatibacter bavaricus
KEGG pathway obv00071
Organism: Occallatibacter bavaricus (Prokaryotes > Bacteria > Acidobacteriota > Occallatibacter)
Projected from a reference pathway through KEGG orthologs, so not all of it need apply to this organism.
Only part of this genome's gene assignments is listed here.
Class: Metabolism > Lipid metabolism

[Reactions]
  Acyl-carrier protein + Long-chain fatty acid <=> Long-chain acyl-[acyl-carrier protein]. ATP + Long-chain fatty acid + Acyl-carrier protein <=> AMP + Diphosphate + Long-chain acyl-[acyl-carrier protein] (R01406, EC 6.2.1.20). Catalysed by acyl-[acyl-carrier-protein]-phospholipid O-acyltransferase / long-chain-fatty-acid--[acyl-carrier-protein] ligase: P8935_09570.
